Selenocysteinyl-tRNA(Sec) biosynthesis in Emcibacter nanhaiensis

Class: Aminoacyl-tRNA biosynthesis. Proteins placed by automatic annotation (unreviewed entries).

Sub-pathway: L-seryl-tRNA(Sec) from L-serine and tRNA(Sec)
Step 1 of 1: serine--tRNA ligase (EC 6.1.1.11). Genes: serS (FIV46_03350, A0A501PSK3)
  tRNA(Ser) + L-serine + ATP = L-seryl-tRNA(Ser) + AMP + diphosphate + H(+) [RHEA:12292]
  tRNA(Sec) + L-serine + ATP = L-seryl-tRNA(Sec) + AMP + diphosphate + H(+) [RHEA:42580]
